One subsystem of EMBL GEMs Algoriphagus marinus am2, a genome-scale metabolic model of Algoriphagus marinus am2: 3 reactions and 3 genes.
The model file names no subsystems; reactions are grouped by the subsystem or pathway that their identifiers have in BiGG, VMH, KEGG or MetaCyc, so a group may be only a fragment of its pathway.

reaction | equation | compartment | EC | gene rule | PMID
Acetoin dehydrogenase | Nicotinamide adenine dinucleotide + R Acetoin -> H+ + Nicotinamide adenine dinucleotide - reduced + Diacetyl | cytosol | 1.1.1.303 | WP_075350425.1 | -
Acetoin dehydrogenase | Nicotinamide adenine dinucleotide phosphate + R Acetoin -> H+ + Nicotinamide adenine dinucleotide phosphate - reduced + Diacetyl | cytosol | - | WP_075350425.1 | -
HCO3 equilibration reaction | CO2 + H2O <-> H+ + Bicarbonate | cytosol | 4.2.1.1 | WP_075351398.1 or WP_089153059.1 (can also be spontaneous) | -

Subsystem: Butanoate metabolism